One subsystem of AGORA2 Clostridium tyrobutyricum UC7086, a genome-scale metabolic model of Clostridium tyrobutyricum UC7086, version 2.01: 18 reactions and 35 genes.

reaction | equation | compartment | EC | gene rule | PMID
O3-Acetyl-L-serine acetate-lyase (adding 3,4-dihydroxypyridin-1-yl) | 3,4-Dihydroxypyridine + O-Acetyl-L-serine <=> 3-(3,4-Dihydroxypyridin-1-yl)-L-alanine + Acetate + 2 H+ | cytosol | - | B380_RS0111830 | -
aspartate kinase, irreversible | L-aspartate + ATP => 4-Phospho-L-aspartate + ADP | cytosol | - | 1212547.3.1097.peg or 1212547.3.191.peg | -
aspartate-semialdehyde dehydrogenase | L-Aspartate 4-semialdehyde + NADP+ + phosphate <=> 4-Phospho-L-aspartate + H+ + NADPH | cytosol | 1.2.1.11 | 1212547.3.785_2.peg | -
choline dehydrogenase | Choline + NAD+ => betaine aldehyde + H+ + NADH | cytosol | 1.1.1.-, 1.1.1.1 | B380_RS0105165 or WP_026093904.1 or B380_RS0103175 | -
Creatine amidinohydrolase | creatine + H2O <=> Sarcosine + Urea | cytosol | - | B380_RS0109570 | -
sarcosine oxidase | H2O + O2 + Sarcosine => formaldehyde + Glycine + Hydrogen peroxide | cytosol | 1.5.3.1 | unknown gene and (B380_RS0109725 or B380_RS0108130 or B380_RS0109720 or B380_RS0110720) | -
Glycine Hydroxymethyltransferase, Reversible | L-serine + 5,6,7,8-Tetrahydrofolate <=> Glycine + H2O + 5,10-Methylenetetrahydrofolate | cytosol | 2.1.2.1 | 1212547.3.333.peg | -
L-2,4-diaminobutyrate acetyltransferase | Acetyl-CoA + L-2,4-Diaminobutanoate <=> CoA + H+ + N-gamma-Acetyldiaminobutyrate | cytosol | - | WP_017752587.1 | -
glycine cleavage complex | S-Aminomethyldihydrolipoylprotein + 5,6,7,8-Tetrahydrofolate => Dihydrolipolprotein + 5,10-Methylenetetrahydrofolate + Ammonium | cytosol | 2.1.2.10 | purN [WP_017751315.1] or B380_RS0104655 | -
homoserine dehydrogenase (NADH) | L-homoserine + NAD+ <=> L-Aspartate 4-semialdehyde + H+ + NADH | cytosol | 1.1.1.3 | 1212547.3.472.peg or 1212547.3.834.peg | -
homoserine dehydrogenase (NADPH) | L-homoserine + NADP+ <=> L-Aspartate 4-semialdehyde + H+ + NADPH | cytosol | 1.1.1.3 | 1212547.3.472.peg or 1212547.3.834.peg | -
homoserine kinase | ATP + L-homoserine => ADP + H+ + O-phosphonato-L-homoserine(2-) | cytosol | 2.7.1.39 | 1212547.3.835_6.peg | -
Threonine Synthase | H2O + O-phosphonato-L-homoserine(2-) => phosphate + L-threonine | cytosol | 4.2.3.1 | 1212547.3.1161.peg or 1212547.3.2676.peg | -
L-Threonine Deaminase | L-threonine => 2-Oxobutanoate + Ammonium | cytosol | 4.3.1.19 | 1212547.3.1782_2.peg or 1212547.3.2717_1.peg | -
3-Phospho-D-glycerateNAD+ 2-oxidoreductase | 3-Phospho-D-glycerate + NAD+ <=> 3-phosphonatooxypyruvate(3-) + H+ + NADH | cytosol | 1.1.1.95 | 1212547.3.1204.peg or 1212547.3.1254.peg or 1212547.3.2011.peg or 1212547.3.2242.peg or 1212547.3.2331.peg or 1212547.3.590.peg or 1212547.3.636.peg | -
Phosphoserine Phosphatase (L-Serine) | H2O + O-Phospho-L-serine => phosphate + L-serine | cytosol | 3.1.3.3 | 1212547.3.1185_4.peg or 1212547.3.2262_4.peg | -
L-Serine hydro-lyase (adding homocysteine) | Hydrogen sulfide + L-serine => L-cysteine + H2O | cytosol | - | B380_RS0104825 | -
serine-pyruvate aminotransferase | Pyruvate + L-serine <=> L-alanine + 3-hydroxypyruvate | cytosol | 2.6.1.51 | unknown gene and (B380_RS0110340 or B380_RS15915) | -

Subsystem: Glycine, serine, alanine, and threonine metabolism